# RNA biosynthesis > transcriptional regulation > AHL transcription factor superfamily

Organism: Zea mays
Source: MapMan bin assignment (PLAZA 5.0)

RNA biosynthesis > transcriptional regulation > AHL transcription factor superfamily > clade-A transcription factor (AHL) (18):
LOC100273351, LOC100280097, LOC100280601, LOC100284459, LOC100284596, LOC100284873, LOC100286078, LOC100286293, LOC100384452, LOC103627644, LOC103629448, LOC103638353, LOC103638777, LOC103641260, LOC103641941, LOC103646009, LOC103647499, LOC109946013

RNA biosynthesis > transcriptional regulation > AHL transcription factor superfamily > clade-B transcription factor (AHL) (13):
LOC100191677, LOC100192715, LOC100192880, LOC100217167, LOC100272943, LOC100282073, LOC100282121, LOC100283344, LOC100283408, LOC100283605, LOC100285532, LOC103632938, LOC107303347

Identifier: 15.5.8
Parent bin: RNA biosynthesis > transcriptional regulation
Child terms with annotated genes: RNA biosynthesis > transcriptional regulation > AHL transcription factor superfamily > clade-A transcription factor (AHL) (18); RNA biosynthesis > transcriptional regulation > AHL transcription factor superfamily > clade-B transcription factor (AHL) (13)
